Organism: Legionella bozemanae. Proteins placed by automatic annotation (unreviewed entries).

Sub-pathway: UDP from UMP (UMPK route)
Step 1 of 1: UMP kinase (EC 2.7.4.22). Genes: pyrH (Lboz_2242, A0A0W0RRB7)
  UMP + ATP = UDP + ADP [RHEA:24400]

Sub-pathway: CTP from UDP
Step 2 of 2: CTP synthase (glutamine hydrolyzing) (EC 6.3.4.2). Genes: pyrG (Lboz_1429, A0A0W0RSF4)
  UTP + L-glutamine + ATP + H2O = CTP + L-glutamate + ADP + phosphate + 2 H(+) [RHEA:26426]
  UTP + NH4(+) + ATP = CTP + ADP + phosphate + 2 H(+) [RHEA:16597]
  L-glutamine + H2O = L-glutamate + NH4(+) [RHEA:15889]

Pathway: CTP biosynthesis via de novo pathway (pyrimidine metabolism) in Legionella bozemanae.
